Tyrosine metabolism in Owenweeksia hongkongensis DSM 17368
Subsystem of EMBL GEMs Owenweeksia hongkongensis DSM 17368, a genome-scale metabolic model of Owenweeksia hongkongensis DSM 17368. It holds 6 reactions and 4 genes.
The model file names no subsystems; reactions are grouped by the subsystem or pathway that their identifiers have in BiGG, VMH, KEGG or MetaCyc, so a group may be only a fragment of its pathway.

- 3-(4-Hydroxyphenyl)pyruvate + O2 → CO2 + Homogentisate in the cytosol. 4 Hydroxyphenylpyruvateoxygen oxidoreductase (EC 1.13.11.27), encoded by WP_014202343.1.
- O2 + Homogentisate → H+ + 4 Maleylacetoacetate in the cytosol. Homogentisateoxygen 1 2 oxidoreductase  decyclizing (EC 1.13.11.5), encoded by WP_014202339.1.
- 4 Maleylacetoacetate → 4 Fumarylacetoacetate in the cytosol. Maleylacetoacetate isomerase (EC 5.2.1.2), no gene assigned.
- H2O + 4 Fumarylacetoacetate → Acetoacetate + Fumarate + H+ in the cytosol. Fumarylacetoacetase (EC 3.7.1.2), encoded by WP_014201296.1.
- 5-Carboxymethyl-2-hydroxymuconate → 5-Carboxy-2-oxohept-3-enedioate in the cytosol. 5 carboxymethyl 2 hydroxymuconate delta isomerase (EC 5.3.3.10), no gene assigned.
- 2-Hydroxyhepta-2-4-dienedioate ⇌ 2-Oxohept-3-ene-1,7-dioate in the cytosol. 2-hydroxyhepta-2,4-diene-1,7-dioate isomerase, encoded by WP_014201368.1.